DTDP-L-rhamnose biosynthesis in Streptomyces capillispiralis

Class: Carbohydrate biosynthesis. Proteins placed by automatic annotation (unreviewed entries).

Member: dTDP-4-dehydrorhamnose 3,5-epimerase (EC 5.1.3.13). Genes: FHX78_114521 (A0A561TKD1)
  dTDP-4-dehydro-6-deoxy-alpha-D-glucose = dTDP-4-dehydro-beta-L-rhamnose [RHEA:16969]
Other members. Genes: FHX78_114519 (A0A561TK66)
